NADH dehydrogenase in Phyllobacterium zundukense Tri-48 RCAM 03910

Genome GCF_002764115.1 (Alphaproteobacteria); 15 of 15 orthologous groups present.

- NuoB, NADH:ubiquinone oxidoreductase 20 kD subunit (chain B) or related Fe-S oxidoreductase (COG0377; EC 7.1.1.2): BLM14_RS10510 (WP_099999313.1, 193 aa), BLM14_RS25005 (WP_100002712.1, 167 aa)
- NuoD, NADH:ubiquinone oxidoreductase 49 kD subunit (chain D) (COG0649; EC 7.1.1.2): BLM14_RS10500 (WP_099999311.1, 396 aa), BLM14_RS24995 (WP_100002923.1, 404 aa)
- NuoK, NADH:ubiquinone oxidoreductase subunit 11 or 4L (chain K) (COG0713; EC 7.1.1.2): BLM14_RS10460 (WP_099999304.1, 102 aa), BLM14_RS25040 (WP_100002726.1, 100 aa)
- NuoA, NADH:ubiquinone oxidoreductase subunit 3 (chain A) (COG0838; EC 7.1.1.2): BLM14_RS10515 (WP_099999314.1, 121 aa), BLM14_RS25010 (WP_100002714.1, 121 aa)
- NuoJ, NADH:ubiquinone oxidoreductase subunit 6 (chain J) (COG0839; EC 7.1.1.2): BLM14_RS10465 (WP_099999305.1, 210 aa), BLM14_RS25045 (WP_100002728.1, 166 aa)
- NuoC, NADH:ubiquinone oxidoreductase 27 kD subunit (chain C) (COG0852; EC 7.1.1.2): BLM14_RS10505 (WP_099999312.1, 202 aa), BLM14_RS25000 (WP_100002710.1, 178 aa)
- NuoH, NADH:ubiquinone oxidoreductase subunit 1 (chain H) (COG1005; EC 7.1.1.2): BLM14_RS10475 (WP_099999307.1, 348 aa), BLM14_RS24965 (WP_100002698.1, 328 aa)
- NuoN, NADH:ubiquinone oxidoreductase subunit 2 (chain N) (COG1007; EC 7.1.1.2): BLM14_RS10445 (WP_099999302.1, 474 aa), BLM14_RS25015 (WP_100002716.1, 479 aa)
- NuoM, NADH:ubiquinone oxidoreductase subunit 4 (chain M) (COG1008; EC 7.1.1.2): BLM14_RS10450 (WP_099999303.1, 501 aa), BLM14_RS25020 (WP_100002718.1, 491 aa)
- NuoL, Membrane H+-translocase/NADH:ubiquinone oxidoreductase subunit 5 (chain L)/Multisubunit Na+/H+ antiporter, MnhA subunit (COG1009; EC 7.1.1.2): BLM14_RS10455 (WP_162293147.1, 663 aa)
- NuoG, NADH dehydrogenase/NADH:ubiquinone oxidoreductase 75 kD subunit (chain G) (COG1034; EC 7.1.1.2): BLM14_RS10480 (WP_100001195.1, 693 aa)
- NuoI, Formate hydrogenlyase subunit 6/NADH:ubiquinone oxidoreductase 23 kD subunit (chain I) (COG1143; EC 7.1.1.2): BLM14_RS10470 (WP_099999306.1, 163 aa), BLM14_RS24970 (WP_100002700.1, 188 aa)
- NuoF, NADH:ubiquinone oxidoreductase, NADH-binding 51 kD subunit (chain F) (COG1894; EC 7.1.1.2): BLM14_RS10490 (WP_099999309.1, 433 aa), BLM14_RS13950 (WP_099999910.1, 518 aa), BLM14_RS24985 (WP_100002706.1, 421 aa)
- NuoE, NADH:ubiquinone oxidoreductase 24 kD subunit (chain E) (COG1905; EC 7.1.1.2): BLM14_RS10495 (WP_099999310.1, 393 aa), BLM14_RS13955 (WP_099999912.1, 157 aa), BLM14_RS24990 (WP_100002708.1, 170 aa)
- NDUFA12, NADH:ubiquinone oxidoreductase NDUFA12 subunit (Leigh syndrome) (COG3761): BLM14_RS09990 (WP_099999219.1, 132 aa)
